A KEGG organism pathway
Organism: Eulemur rufifrons (Bennett's brown lemur) (Eukaryotes > Animals > Mammals > Primates)
Projected from a reference pathway through KEGG orthologs, so not all of it need apply to this organism.
Only part of this genome's gene assignments is listed here.

Genes
  POLE (138401407): DNA polymerase epsilon subunit 1 [K02324; EC 2.7.7.7]
  POLE2 (138379563): DNA polymerase epsilon subunit 2 [K02325; EC 2.7.7.7]
  POLE3 (138387511): DNA polymerase epsilon subunit 3 [K02326; EC 2.7.7.7]
  POLD1 (138374130): DNA polymerase delta subunit 1 [K02327; EC 2.7.7.7]
  POLD2 (138376903): DNA polymerase delta subunit 2 [K02328]
  POLB (138393812): DNA polymerase beta [K02330; EC 2.7.7.7, 4.2.99.-]
  POLG (138381944): DNA polymerase gamma 1 [K02332; EC 2.7.7.7]
  POLG2 (138391706): DNA polymerase gamma 2 [K02333]
  POLD3 (138384008): DNA polymerase delta subunit 3 [K03504]
  POLD4 (138384690): DNA polymerase delta subunit 4 [K03505]
  POLE4 (138399913): DNA polymerase epsilon subunit 4 [K03506; EC 2.7.7.7]
  POLL (138376009): DNA polymerase lambda [K03512; EC 2.7.7.7, 4.2.99.-]
  MUTYH (138390610): A/G-specific adenine glycosylase [K03575; EC 3.2.2.31]
  UNG (138401514): uracil-DNA glycosylase [K03648; EC 3.2.2.27]
  MPG (138394793): DNA-3-methyladenine glycosylase [K03652; EC 3.2.2.21]
  OGG1 (138388272): N-glycosylase/DNA lyase [K03660; EC 3.2.2.-, 4.2.99.18]
  FEN1 (138384573): flap endonuclease-1 [K04799; EC 3.1.-.-]
  PCNA (138400829): proliferating cell nuclear antigen [K04802]
  PARG (138376665): poly(ADP-ribose) glycohydrolase [K07759; EC 3.2.1.143]
  PNKP (138375013): bifunctional polynucleotide phosphatase/kinase [K08073; EC 3.1.3.32, 2.7.1.78]
  NEIL1 (138391774): endonuclease VIII-like 1 [K10567; EC 3.2.2.-, 4.2.99.18]
  NEIL2 (138393692): endonuclease VIII-like 2 [K10568; EC 3.2.2.-, 4.2.99.18]
  NEIL3 (138398998): endonuclease VIII-like 3 [K10569; EC 3.2.2.-, 4.2.99.18]
  LIG1 (138375061): DNA ligase 1 [K10747; EC 6.5.1.1, 6.5.1.6, 6.5.1.7]
  RFC1 (138400275): replication factor C subunit 1 [K10754]
  RFC4 (138387966): replication factor C subunit 2/4 [K10755]
  RFC2 (138394140): replication factor C subunit 2/4 [K10755]
  RFC3 (138382759): replication factor C subunit 3/5 [K10756]
  RFC5 (138401887): replication factor C subunit 3/5 [K10756]
  APEX1 (138377759): AP endonuclease 1 [K10771; EC 3.1.11.2]
  NTHL1 (138394748): endonuclease III [K10773; EC 3.2.2.-, 4.2.99.18]
  LIG3 (138392032): DNA ligase 3 [K10776; EC 6.5.1.1]
  PARP4 (138383000): protein mono-ADP-ribosyltransferase 3/4 [K10798; EC 2.4.2.-]
  PARP3 (138388201): protein mono-ADP-ribosyltransferase 3/4 [K10798; EC 2.4.2.-]
  SMUG1 (138396369): single-strand selective monofunctional uracil DNA glycosylase [K10800; EC 3.2.2.-]
  MBD4 (138393232): methyl-CpG-binding domain protein 4 [K10801; EC 3.2.2.-]
  XRCC1 (138374154): DNA-repair protein XRCC1 [K10803]
  TDP1 (138380790): tyrosyl-DNA phosphodiesterase 1 [K10862; EC 3.1.4.-]
  APTX (138387352): aprataxin [K10863; EC 3.6.1.70, 3.6.1.71, 3.6.1.72]
  ADPRS (138389364): poly(ADP-ribose) glycohydrolase ARH3 [K11687; EC 3.2.1.143]
  TDG (138396704): thymine-DNA glycosylase [K20813; EC 3.2.2.29]
  PARP1 (138393385): poly [ADP-ribose] polymerase 1 [K24070; EC 2.4.2.30]
  PARP2 (138377701): poly [ADP-ribose] polymerase 2 [K28005; EC 2.4.2.30]

The pathway described above: Base excision repair - Eulemur rufifrons (Bennett's brown lemur)
KEGG pathway eruf03410
Class: Genetic Information Processing > Replication and repair
